RNA polymerase - Streptococcus parasanguinis ATCC 15912
KEGG pathway scp03020
Organism: Streptococcus parasanguinis ATCC 15912 (Prokaryotes > Bacteria > Bacilli > Streptococcus)
Projected from a reference pathway through KEGG orthologs, so not all of it need apply to this organism.
Class: Genetic Information Processing > Transcription

Genes
- rpoB (HMPREF0833_11648): DNA-directed RNA polymerase, beta subunit [K03043; EC 2.7.7.6]
- rpoC (HMPREF0833_11649): DNA-directed RNA polymerase, beta' subunit [K03046; EC 2.7.7.6]
- rpoA (HMPREF0833_11612): DNA-directed RNA polymerase, alpha subunit [K03040; EC 2.7.7.6]
- rpoZ (HMPREF0833_12011): DNA-directed RNA polymerase, omega subunit [K03060; EC 2.7.7.6]
- rpoE (HMPREF0833_11890): DNA-directed RNA polymerase, delta subunit [K03048]
